Vesicle trafficking > post-Golgi trafficking > clathrin coated vesicle (CCV) machinery > TPLATE cargo co-adaptor complex
Lactuca sativa, MapMan bin assignment (PLAZA 5.0)

Identifier: 22.3.1.7
Parent bin: Vesicle trafficking > post-Golgi trafficking > clathrin coated vesicle (CCV) machinery
Child terms with annotated genes: Vesicle trafficking > post-Golgi trafficking > clathrin coated vesicle (CCV) machinery > TPLATE cargo co-adaptor complex > component TPLATE (1); Vesicle trafficking > post-Golgi trafficking > clathrin coated vesicle (CCV) machinery > TPLATE cargo co-adaptor complex > component TML (1); Vesicle trafficking > post-Golgi trafficking > clathrin coated vesicle (CCV) machinery > TPLATE cargo co-adaptor complex > component LOLITA (1); Vesicle trafficking > post-Golgi trafficking > clathrin coated vesicle (CCV) machinery > TPLATE cargo co-adaptor complex > component TWD40 (2); Vesicle trafficking > post-Golgi trafficking > clathrin coated vesicle (CCV) machinery > TPLATE cargo co-adaptor complex > component TASH3 (2); Vesicle trafficking > post-Golgi trafficking > clathrin coated vesicle (CCV) machinery > TPLATE cargo co-adaptor complex > component CAP1/ECA4 (2); Vesicle trafficking > post-Golgi trafficking > clathrin coated vesicle (CCV) machinery > TPLATE cargo co-adaptor complex > component EH (5)

Vesicle trafficking > post-Golgi trafficking > clathrin coated vesicle (CCV) machinery > TPLATE cargo co-adaptor complex > component TPLATE (1):
Lsat_1_v5_gn_2_93920

Vesicle trafficking > post-Golgi trafficking > clathrin coated vesicle (CCV) machinery > TPLATE cargo co-adaptor complex > component TML (1):
- Lsat_1_v5_gn_5_84680

Vesicle trafficking > post-Golgi trafficking > clathrin coated vesicle (CCV) machinery > TPLATE cargo co-adaptor complex > component LOLITA (1):
Lsat_1_v5_gn_1_2440

Vesicle trafficking > post-Golgi trafficking > clathrin coated vesicle (CCV) machinery > TPLATE cargo co-adaptor complex > component TWD40 (2):
Lsat_1_v5_gn_4_167420, Lsat_1_v5_gn_7_68120

Vesicle trafficking > post-Golgi trafficking > clathrin coated vesicle (CCV) machinery > TPLATE cargo co-adaptor complex > component TASH3 (2):
Lsat_1_v5_gn_8_69981, Lsat_1_v5_gn_1_6680

Vesicle trafficking > post-Golgi trafficking > clathrin coated vesicle (CCV) machinery > TPLATE cargo co-adaptor complex > component CAP1/ECA4 (2):
- Lsat_1_v5_gn_5_29520
- Lsat_1_v5_gn_6_21360

Vesicle trafficking > post-Golgi trafficking > clathrin coated vesicle (CCV) machinery > TPLATE cargo co-adaptor complex > component EH (5):
- Lsat_1_v5_gn_2_73740
- Lsat_1_v5_gn_5_55720
- Lsat_1_v5_gn_8_112480
- Lsat_1_v5_gn_2_1961
- Lsat_1_v5_gn_5_55740
